KBase model GCF_000014245.1: Synthesis and degradation of ketone bodies
Organism: Chelativorans sp. BNC1
3 reactions and 3 genes.
The model file names no subsystems; reactions are grouped by the subsystem or pathway that their identifiers have in BiGG, VMH, KEGG or MetaCyc, so a group may be only a fragment of its pathway.

1. (R)-3-Hydroxybutanoate:NAD+ oxidoreductase (rxn00992_c0), EC 1.1.1.30
   NAD + (R)-3-Hydroxybutanoate ⇌ NADH + H+ + Acetoacetate  (cytosol)
   Genes: MESO_RS13055 and MESO_RS18665
   KEGG R01361

2. (S)-3-hydroxy-3-methylglutaryl-CoA acetoacetate-lyase (acetyl-CoA-forming) (rxn00991_c0), EC 4.1.3.4
   HMG-CoA ⇌ Acetyl-CoA + Acetoacetate  (cytosol)
   Genes: MESO_RS06815
   KEGG R01360

3. succinyl-CoA:acetoacetate CoA-transferase (rxn00290_c0), EC 2.8.3.5
   Succinate + Acetoacetyl-CoA → Succinyl-CoA + Acetoacetate  (cytosol)
   KEGG R00410